MapMan bin: Solute transport > carrier-mediated transport > ZIP family
Species: Eucalyptus grandis
Database: MapMan bin assignment (PLAZA 5.0)
Identifier: 24.2.11
Parent bin: Solute transport > carrier-mediated transport
Child terms with annotated genes: Solute transport > carrier-mediated transport > ZIP family > metal cation transporter (ZIP) (19); Solute transport > carrier-mediated transport > ZIP family > metal cation transporter (ZIP13) (1); Solute transport > carrier-mediated transport > ZIP family > metal cation transporter (IAR) (1); Solute transport > carrier-mediated transport > ZIP family > metal cation transporter (ZTP) (1)

Solute transport > carrier-mediated transport > ZIP family > metal cation transporter (ZIP) (19):
- Eucgr.A00921
- Eucgr.K01345
- LOC104425168 (zinc transporter 8)
- LOC104425170 (zinc transporter 8)
- LOC104425171 (zinc transporter 8)
- LOC104425174 (zinc transporter 1)
- LOC104432631 (zinc transporter 6, chloroplastic)
- LOC104432698 (zinc transporter 1)
- LOC104433710 (zinc transporter 5)
- LOC104433720 (zinc transporter 1)
- LOC104436300 (zinc transporter 4, chloroplastic)
- LOC104439086 (fe(2+) transport protein 1)
- LOC104440606 (zinc transporter 1)
- LOC104444617 (fe(2+) transport protein 1)
- LOC104446492 (fe(2+) transport protein 1)
- LOC104446495 (fe(2+) transport protein 1)
- LOC104446499 (fe(2+) transport protein 1)
- LOC104449133 (zinc transporter 2)
- LOC104451775 (zinc transporter 2)

Solute transport > carrier-mediated transport > ZIP family > metal cation transporter (ZIP13) (1):
LOC104425127

Solute transport > carrier-mediated transport > ZIP family > metal cation transporter (IAR) (1):
- LOC104453629 (IAA-alanine resistance protein 1)

Solute transport > carrier-mediated transport > ZIP family > metal cation transporter (ZTP) (1):
LOC104421539
